Organism: Volucribacter psittacicida. Proteins placed by automatic annotation (unreviewed entries).

Sub-pathway: ADP-L-glycero-beta-D-manno-heptose from D-glycero-beta-D-manno-heptose 7-phosphate
Step 1 of 4: D-glycero-beta-D-manno-heptose-7-phosphate kinase (EC 2.7.1.167); D-glycero-beta-D-manno-heptose 1-phosphate adenylyltransferase (EC 2.7.7.70). Genes: hldE (EV694_1804, A0A4R1FQ31)
  D-glycero-beta-D-manno-heptose 7-phosphate + ATP = D-glycero-beta-D-manno-heptose 1,7-bisphosphate + ADP + H(+) [RHEA:27473]
  D-glycero-beta-D-manno-heptose 1-phosphate + ATP + H(+) = ADP-D-glycero-beta-D-manno-heptose + diphosphate [RHEA:27465]
Step 4 of 4: ADP-glyceromanno-heptose 6-epimerase (EC 5.1.3.20). Genes: hldD (EV694_1437, A0A4R1FYE7)
  ADP-D-glycero-beta-D-manno-heptose = ADP-L-glycero-beta-D-manno-heptose [RHEA:17577]

Pathway: ADP-L-glycero-beta-D-manno-heptose biosynthesis (nucleotide-sugar biosynthesis) in Volucribacter psittacicida.
